KBase model GCF_000013705.1: Biotin metabolism
Organism: Methylobacillus flagellatus KT
3 reactions and 3 genes.
The model file names no subsystems; reactions are grouped by the subsystem or pathway that their identifiers have in BiGG, VMH, KEGG or MetaCyc, so a group may be only a fragment of its pathway.

- L-Alanine + H+ + Pimeloyl-CoA => CoA + CO2 + 8-Amino-7-oxononanoate in the cytosol. 6-Carboxyhexanoyl-CoA:L-alanine C-carboxyhexanoyltransferase (decarboxylating) (EC 2.3.1.47), encoded by MFLA_RS11065. KEGG R03210.
- S-Adenosyl-L-methionine + 8-Amino-7-oxononanoate <=> 7-8-Diaminononanoate + S-Adenosyl-4-methylthio-2-oxobutanoate in the cytosol. S-Adenosyl-L-methionine:8-amino-7-oxononanoate aminotransferase (EC 2.6.1.62), encoded by MFLA_RS01940. KEGG R03231.
- ATP + CO2 + 7-8-Diaminononanoate => ADP + Phosphate + 3 H+ + Dethiobiotin in the cytosol. 7,8-Diaminononanoate:carbon-dioxide cyclo-ligase (EC 6.3.3.3), encoded by MFLA_RS11050. KEGG R03182.